Pathway: Chloroalkane and chloroalkene degradation - Mycobacterium paragordonae
KEGG pathway mpag00625
Organism: Mycobacterium paragordonae (Prokaryotes > Bacteria > Actinomycetota > Mycobacterium)
Genes are placed on KEGG's reference pathway by orthology. The organism may not use every step.
Class: Metabolism > Xenobiotics biodegradation and metabolism

[Reactions]
- 1,2-Dichloroethane => 2-Chloroethanol. 1,2-Dichloroethane + H2O <=> 2-Chloroethanol + Hydrochloric acid (R05284, EC 3.8.1.5). Catalysed by haloalkane dehalogenase: C0J29_15610, C0J29_16595, C0J29_19105.
- Chloroacetaldehyde => Chloroacetic acid. Chloroacetaldehyde + NAD+ + H2O <=> Chloroacetic acid + NADH + H+ (R05286, EC 1.2.1.3). Catalysed by aldehyde dehydrogenase (NAD+): C0J29_21625, C0J29_23295, C0J29_23670, C0J29_25900, C0J29_26950, C0J29_30765, C0J29_02040, C0J29_02670, C0J29_15825.
- Chloroacetic acid => Glycolate. Chloroacetic acid + H2O <=> Glycolate + Hydrochloric acid (R05287, EC 3.8.1.2). Catalysed by 2-haloacid dehalogenase: C0J29_26770, C0J29_18765.
- trans-1,3-Dichloropropene => trans-3-Chloro-2-propene-1-ol. trans-1,3-Dichloropropene + H2O <=> trans-3-Chloro-2-propene-1-ol + Hydrochloric acid (R05367, EC 3.8.1.5). Catalysed by haloalkane dehalogenase: C0J29_15610, C0J29_16595, C0J29_19105.
- trans-3-Chloro-2-propene-1-ol => trans-3-Chloroallyl aldehyde. trans-3-Chloro-2-propene-1-ol + NAD+ <=> trans-3-Chloroallyl aldehyde + NADH + H+ (R05233, EC 1.1.1.1). Catalysed by alcohol dehydrogenase: C0J29_17950; S-(hydroxymethyl)glutathione dehydrogenase / alcohol dehydrogenase: C0J29_26985; acetaldehyde dehydrogenase / alcohol dehydrogenase: C0J29_03330; alcohol dehydrogenase, propanol-preferring: C0J29_13370, C0J29_15760.
- trans-3-Chloroallyl aldehyde => trans-3-Chloroacrylic acid. trans-3-Chloroallyl aldehyde + H2O <=> trans-3-Chloroacrylic acid + 2 H+ (R05237, EC 1.2.1.3). Catalysed by aldehyde dehydrogenase (NAD+): C0J29_21625, C0J29_23295, C0J29_23670, C0J29_25900, C0J29_26950, C0J29_30765, C0J29_02040, C0J29_02670, C0J29_15825.
- cis-1,3-Dichloropropene => cis-3-Chloro-2-propene-1-ol. cis-1,3-Dichloropropene + H2O <=> cis-3-Chloro-2-propene-1-ol + Hydrochloric acid (R05368, EC 3.8.1.5). Catalysed by haloalkane dehalogenase: C0J29_15610, C0J29_16595, C0J29_19105.
- cis-3-Chloro-2-propene-1-ol => cis-3-Chloroallyl aldehyde. cis-3-Chloro-2-propene-1-ol + NAD+ <=> cis-3-Chloroallyl aldehyde + NADH + H+ (R05234, EC 1.1.1.1). Catalysed by alcohol dehydrogenase: C0J29_17950; S-(hydroxymethyl)glutathione dehydrogenase / alcohol dehydrogenase: C0J29_26985; acetaldehyde dehydrogenase / alcohol dehydrogenase: C0J29_03330; alcohol dehydrogenase, propanol-preferring: C0J29_13370, C0J29_15760.
- cis-3-Chloroallyl aldehyde => cis-3-Chloroacrylic acid. cis-3-Chloroallyl aldehyde + H2O <=> cis-3-Chloroacrylic acid + 2 H+ (R05238, EC 1.2.1.3). Catalysed by aldehyde dehydrogenase (NAD+): C0J29_21625, C0J29_23295, C0J29_23670, C0J29_25900, C0J29_26950, C0J29_30765, C0J29_02040, C0J29_02670, C0J29_15825.
